MapMan bin: Coenzyme metabolism > chlorophyll metabolism > chlorophyll catabolism > chlorophyll b reductase complex > component NOL
Species: Oryza brachyantha
Database: MapMan bin assignment (PLAZA 5.0)
Identifier: 7.13.2.4.2
Parent bin: Coenzyme metabolism > chlorophyll metabolism > chlorophyll catabolism > chlorophyll b reductase complex

Genes assigned to this bin (1):
- LOC102705150 (chlorophyll(ide) b reductase NOL, chloroplastic)
